Glycerophospholipid metabolism - Sphingobium wenxiniae
KEGG pathway sbd00564
Organism: Sphingobium wenxiniae (Prokaryotes > Bacteria > Alphaproteobacteria > Sphingobium)
Genes are placed on KEGG's reference pathway by orthology. The organism may not use every step.
Class: Metabolism > Lipid metabolism

Phosphatidylcholine (PC) biosynthesis, PE => PC (module M00091, complete in this genome)
1. Phosphatidylethanolamine => Phosphatidyl-N-methylethanolamine. S-Adenosyl-L-methionine + Phosphatidylethanolamine <=> S-Adenosyl-L-homocysteine + Phosphatidyl-N-methylethanolamine (R02056, EC 2.1.1.17). Catalysed by phosphatidylethanolamine/phosphatidyl-N-methylethanolamine N-methyltransferase: ATN00_11740.
2. Phosphatidyl-N-methylethanolamine => Phosphatidyl-N-dimethylethanolamine. S-Adenosyl-L-methionine + Phosphatidyl-N-methylethanolamine <=> S-Adenosyl-L-homocysteine + Phosphatidyl-N-dimethylethanolamine (R03424, EC 2.1.1.71). Catalysed by phosphatidylethanolamine/phosphatidyl-N-methylethanolamine N-methyltransferase: ATN00_11740.
3. Phosphatidyl-N-dimethylethanolamine => Phosphatidylcholine. S-Adenosyl-L-methionine + Phosphatidyl-N-dimethylethanolamine <=> S-Adenosyl-L-homocysteine + Phosphatidylcholine (R01320, EC 2.1.1.71). Catalysed by phosphatidylethanolamine/phosphatidyl-N-methylethanolamine N-methyltransferase: ATN00_11740.

Phosphatidylethanolamine (PE) biosynthesis, PA => PS => PE (module M00093, complete in this genome)
1. Phosphatidate => CDP-diacylglycerol. CTP + Phosphatidate <=> Diphosphate + CDP-diacylglycerol (R01799, EC 2.7.7.41). Catalysed by phosphatidate cytidylyltransferase: ATN00_08580.
2. CDP-diacylglycerol => Phosphatidylserine. CDP-diacylglycerol + L-Serine <=> CMP + Phosphatidylserine (R01800, EC 2.7.8.8). Catalysed by CDP-diacylglycerol---serine O-phosphatidyltransferase: ATN00_08545.
3. Phosphatidylserine => Phosphatidylethanolamine. Phosphatidylserine <=> Phosphatidylethanolamine + CO2 (R02055, EC 4.1.1.65). Catalysed by phosphatidylserine decarboxylase: ATN00_08540.

Further reactions
  Phosphatidylcholine => 1-Acyl-sn-glycero-3-phosphocholine. Phosphatidylcholine + H2O <=> 1-Acyl-sn-glycero-3-phosphocholine + Fatty acid (R01315, EC 3.1.1.4). Catalysed by phospholipase A1/A2: ATN00_09915, ATN00_14590, ATN00_14800.
  Phosphatidylcholine => 2-Acyl-sn-glycero-3-phosphocholine. Phosphatidylcholine + H2O <=> 2-Acyl-sn-glycero-3-phosphocholine + Fatty acid (R01316, EC 3.1.1.32). Catalysed by phospholipase A1/A2: ATN00_09915, ATN00_14590, ATN00_14800.
  sn-Glycerol 3-phosphate <=> Glycerone phosphate. sn-Glycerol 3-phosphate + NAD+ <=> Glycerone phosphate + NADH + H+ (R00842, EC 1.1.1.94). Catalysed by glycerol-3-phosphate dehydrogenase (NAD(P)+): ATN00_02800.
  1-Acyl-sn-glycerol 3-phosphate => Phosphatidate. Phosphatidate + CoA <=> 1-Acyl-sn-glycerol 3-phosphate + Acyl-CoA (R02241, EC 2.3.1.51). Catalysed by 1-acyl-sn-glycerol-3-phosphate acyltransferase: ATN00_02930.
  sn-Glycerol 3-phosphate <=> Glycerone phosphate. sn-Glycerol 3-phosphate + NADP+ <=> Glycerone phosphate + NADPH + H+ (R00844, EC 1.1.1.94). Catalysed by glycerol-3-phosphate dehydrogenase (NAD(P)+): ATN00_02800.
  sn-Glycerol 3-phosphate <=> Glycerone phosphate. sn-Glycerol 3-phosphate + FAD <=> Glycerone phosphate + FADH2 (R00848, EC 1.1.5.3). Catalysed by glycerol-3-phosphate dehydrogenase: ATN00_00670.
  sn-Glycerol 3-phosphate => 1-Acyl-sn-glycerol 3-phosphate. Acyl phosphate + sn-Glycerol 3-phosphate <=> 1-Acyl-sn-glycerol 3-phosphate + Orthophosphate (R12241, EC 2.3.1.275). Catalysed by acyl phosphate:glycerol-3-phosphate acyltransferase: ATN00_13095.
  Phosphatidylserine => 2-Acyl-sn-glycero-3-phosphoserine. Phosphatidylserine + H2O <=> 2-Acyl-sn-glycero-3-phosphoserine + Fatty acid (R04034, EC 3.1.1.32). Catalysed by phospholipase A1/A2: ATN00_09915, ATN00_14590, ATN00_14800.
  Phosphatidylethanolamine => 1-Acyl-sn-glycero-3-phosphoethanolamine. Phosphatidylethanolamine + H2O <=> 1-Acyl-sn-glycero-3-phosphoethanolamine + Fatty acid (R02053, EC 3.1.1.4). Catalysed by phospholipase A1/A2: ATN00_09915, ATN00_14590, ATN00_14800.
  Phosphatidylethanolamine => 2-Acyl-sn-glycero-3-phosphoethanolamine. Phosphatidylethanolamine + H2O <=> 2-Acyl-sn-glycero-3-phosphoethanolamine + Fatty acid (R02054, EC 3.1.1.32). Catalysed by phospholipase A1/A2: ATN00_09915, ATN00_14590, ATN00_14800.
  CDP-diacylglycerol => Phosphatidylglycerophosphate. CDP-diacylglycerol + sn-Glycerol 3-phosphate <=> CMP + Phosphatidylglycerophosphate (R01801, EC 2.7.8.5). Catalysed by CDP-diacylglycerol---glycerol-3-phosphate 3-phosphatidyltransferase: ATN00_10980.
  Phosphatidylglycerol => Cardiolipin. Phosphatidylglycerol + Phosphatidylethanolamine <=> Cardiolipin + Ethanolamine (R11062, EC 2.7.8.-). Catalysed by cardiolipin synthase C: ATN00_14820.

Other genes on the map
  ATN00_09305: lysophospholipase [K01048; EC 3.1.1.5]
  ATN00_02255: cardiolipin synthase
  ATN00_19145: cardiolipin synthase

Modules complete in this genome
  Phosphatidylcholine (PC) biosynthesis, PE => PC (M00091)
  Phosphatidylethanolamine (PE) biosynthesis, PA => PS => PE (M00093)
